Protein neddylation in Cotesia congregata

Class: Protein modification. Proteins placed by automatic annotation (unreviewed entries).

Other members. Genes: HICCMSTLAB_LOCUS12198 (A0A8J2HNI0), HICCMSTLAB_LOCUS8818 (A0A8J2MNB8)
